Complex: Predicted complex BRD1-DNAJC9-GRSF1-H1-0 and others
Organism: Homo sapiens
Complex Portal accession: CPX-15428

Components:
- BRD1 (Bromodomain-containing protein 1, UniProt O95696)
- H2BC11 (Histone H2B type 1-J, UniProt P06899)
- H1-0 (Histone H1.0, UniProt P07305)
- ZNF22 (Zinc finger protein 22, UniProt P17026)
- RPL23A (Large ribosomal subunit protein uL23, UniProt P62750)
- RPS26 (Small ribosomal subunit protein eS26, UniProt P62854)
- RPL24 (Large ribosomal subunit protein eL24, UniProt P83731)
- GRSF1 (G-rich sequence factor 1, UniProt Q12849)
- DNAJC9 (DnaJ homolog subfamily C member 9, UniProt Q8WXX5)
- RSL24D1 (Probable ribosome biogenesis protein RLP24, UniProt Q9UHA3)

hu.MAP: huMAP3_02851.1
Evidence: machine learning method evidence used in automatic assertion (ECO:0008004)